Lipid IV(A) biosynthesis in Reinekea thalattae

Class: Glycolipid biosynthesis. Proteins placed by automatic annotation (unreviewed entries).

Sub-pathway: lipid IV(A) from (3R)-3-hydroxytetradecanoyl-[acyl-carrier-protein] and UDP-N-acetyl-alpha-D-glucosamine
Step 1 of 6: acyl-[acyl-carrier-protein]--UDP-N-acetylglucosamine O-acyltransferase (EC 2.3.1.129). Genes: lpxA (FME95_05920, A0A5C8Z7Z5)
  a (3R)-hydroxyacyl-[ACP] + UDP-N-acetyl-alpha-D-glucosamine = a UDP-3-O-[(3R)-3-hydroxyacyl]-N-acetyl-alpha-D-glucosamine + holo-[ACP] [RHEA:67812]
Step 2 of 6: UDP-3-O-acyl-N-acetylglucosamine deacetylase (EC 3.5.1.108). Genes: lpxC (FME95_11320, A0A5C8Z1H8)
  a UDP-3-O-[(3R)-3-hydroxyacyl]-N-acetyl-alpha-D-glucosamine + H2O = a UDP-3-O-[(3R)-3-hydroxyacyl]-alpha-D-glucosamine + acetate [RHEA:67816]
Step 4 of 6: UDP-2,3-diacylglucosamine diphosphatase (EC 3.6.1.54). Genes: lpxH (FME95_02995, A0A5C8Z898)
  UDP-2-N,3-O-bis[(3R)-3-hydroxytetradecanoyl]-alpha-D-glucosamine + H2O = 2-N,3-O-bis[(3R)-3-hydroxytetradecanoyl]-alpha-D-glucosaminyl 1-phosphate + UMP + 2 H(+) [RHEA:25213]
Step 6 of 6: tetraacyldisaccharide 4'-kinase (EC 2.7.1.130). Genes: lpxK (FME95_02885, A0A5C8Z9P9)
  a lipid A disaccharide + ATP = a lipid IVA + ADP + H(+) [RHEA:67840]
